L-serine biosynthesis in Powellomyces hirtus

Class: Amino-acid biosynthesis. Proteins placed by automatic annotation (unreviewed entries).

Sub-pathway: L-serine from 3-phospho-D-glycerate
Step 1 of 3: phosphoglycerate dehydrogenase (EC 1.1.1.95). Genes: PhCBS80983_g05943 (A0A507DTZ0)
  (2R)-3-phosphoglycerate + NAD(+) = 3-phosphooxypyruvate + NADH + H(+) [RHEA:12641]
Step 2 of 3: phosphoserine transaminase (EC 2.6.1.52). Genes: SER1 (PhCBS80983_g04148, A0A507E1P7)
  O-phospho-L-serine + 2-oxoglutarate = 3-phosphooxypyruvate + L-glutamate [RHEA:14329]
  4-(phosphooxy)-L-threonine + 2-oxoglutarate = (R)-3-hydroxy-2-oxo-4-phosphooxybutanoate + L-glutamate [RHEA:16573]

Not placed at a step:
Other members. Genes: SER2 (PhCBS80983_g00671, A0A507EDX1)
